Purine metabolism in unclassified Muribaculaceae (metagenomic species pangenome msp_1984)
Subsystem of Gut microbiome atlas model msp_1984, a genome-scale metabolic model of unclassified Muribaculaceae (metagenomic species pangenome msp_1984). It holds 52 reactions.
The model file names no subsystems; reactions are grouped by the subsystem or pathway that their identifiers have in BiGG, VMH, KEGG or MetaCyc, so a group may be only a fragment of its pathway.

1. ATP pyrophosphate-lyase (cyclizing) (rxn00065), EC 4.6.1.1
   ATP -> PPi + cAMP  (cytosol)

2. Adenosine 3',5'-phosphate 5'-nucleotidohydrolase (rxn00140), EC 3.1.4.17
   H2O + cAMP -> AMP  (cytosol)

3. ATP:AMP phosphotransferase (rxn00097), EC 2.7.4.3
   ATP + AMP <-> 2 ADP  (cytosol)

4. Adenosine 5'-monophosphate phosphohydrolase (rxn00132), EC 3.1.3.5, 3.1.3.5
   H2O + AMP -> Phosphate + H+ + Adenosine  (cytosol)

5. Adenosine:orthophosphate ribosyltransferase (rxn01138), EC 2.4.2.1
   Phosphate + H+ + Adenosine <-> Adenine + Ribose 1-phosphate  (cytosol)

6. AMP:pyrophosphate phosphoribosyltransferase (rxn00139), EC 2.4.2.7, 2.4.2.8
   PRPP + Adenine -> PPi + AMP  (cytosol)

7. Deoxyadenosine:orthophosphate ribosyltransferase (rxn01859), EC 2.4.2.1, 2.4.2.4
   Phosphate + H+ + Deoxyadenosine <-> Adenine + deoxyribose-1-phosphate  (cytosol)

8. Deoxyguanosine:orthophosphate ribosyltransferase (rxn01446), EC 2.4.2.1, 2.4.2.4
   Phosphate + H+ + Deoxyguanosine <-> Guanine + deoxyribose-1-phosphate  (cytosol)

9. GMP:pyrophosphate phosphoribosyltransferase (rxn00915), EC 2.4.2.7, 2.4.2.8, 2.4.2.22
   PRPP + Guanine -> PPi + GMP  (cytosol)

10. ATP:(d)GMP phosphotransferase (rxn00239), EC 2.7.4.8
   ATP + GMP <-> ADP + GDP  (cytosol)

11. Guanosine 5'-monophosphate phosphohydrolase (rxn00913), EC 3.1.3.5, 3.1.3.5
   H2O + GMP -> Phosphate + H+ + Guanosine  (cytosol)

12. guanosine:orthophosphate ribosyltransferase (rxn01548), EC 2.4.2.1, 2.4.2.15
   Phosphate + H+ + Guanosine <-> Guanine + Ribose 1-phosphate  (cytosol)

13. inosine:orthophosphate ribosyltransferase (rxn01358), EC 2.4.2.1, 2.4.2.15
   Phosphate + H+ + Inosine <-> HYXN + Ribose 1-phosphate  (cytosol)

14. IMP:pyrophosphate phosphoribosyltransferase (rxn00836), EC 2.4.2.8
   PRPP + HYXN -> PPi + IMP  (cytosol)

15. Inosine 5'-monophosphate phosphohydrolase (rxn00831), EC 3.1.3.5, 3.1.3.5
   H2O + IMP -> Phosphate + H+ + Inosine  (cytosol)

16. IMP 1,2-hydrolase (decyclizing) (rxn00832), EC 3.5.4.10
   H2O + IMP <-> FAICAR  (cytosol)

17. IMP:NAD+ oxidoreductase (rxn00834), EC 1.1.1.205
   H2O + NAD + IMP <-> NADH + H+ + XMP  (cytosol)

18. Xanthosine-5'-phosphate:ammonia ligase (AMP-forming) (rxn00916), EC 6.3.4.1, 6.3.5.2
   ATP + NH3 + XMP <-> PPi + AMP + H+ + GMP  (cytosol)

19. Xanthosine-5'-phosphate:L-glutamine amido-ligase (AMP-forming) (rxn00917), EC 6.3.5.2
   H2O + ATP + L-Glutamine + XMP -> PPi + AMP + L-Glutamate + H+ + GMP  (cytosol)

20. Xanthosine 5'-phosphate phosphohydrolase (rxn01961), EC 3.1.3.5, 3.1.3.5
   H2O + XMP -> Phosphate + H+ + Xanthosine  (cytosol)

21. Xanthosine:orthophosphate ribosyltransferase (rxn01649), EC 2.4.2.1
   Phosphate + H+ + Xanthosine <-> XAN + Ribose 1-phosphate  (cytosol)

22. XMP:pyrophosphate phosphoribosyltransferase (rxn01544), EC 2.4.2.22, 2.4.2.8
   PRPP + XAN -> PPi + XMP  (cytosol)

23. IMP:L-aspartate ligase (GDP-forming) (rxn00838), EC 6.3.4.4
   GTP + L-Aspartate + IMP <-> Phosphate + GDP + 2 H+ + Adenylosuccinate  (cytosol)

24. N6-(1,2-Dicarboxyethyl)AMP AMP-lyase (rxn00800), EC 4.3.2.2
   Adenylosuccinate <-> AMP + Fumarate  (cytosol)

25. 1-(5'-Phosphoribosyl)-5-amino-4-(N-succinocarboxamide)-imidazole (rxn03136), EC 4.3.2.2
   SAICAR <-> Fumarate + AICAR  (cytosol)

26. 10-Formyltetrahydrofolate:5'-phosphoribosyl-5-amino-4- (rxn03137), EC 2.1.2.3
   10-Formyltetrahydrofolate + AICAR -> Tetrahydrofolate + FAICAR  (cytosol)

27. Deoxyinosine:orthophosphate ribosyltransferase (rxn01985), EC 2.4.2.1, 2.4.2.4
   Phosphate + H+ + Deoxyinosine <-> HYXN + deoxyribose-1-phosphate  (cytosol)

28. ATP:nucleoside-diphosphate phosphatransferase (rxn00237), EC 2.7.4.6
   ATP + GDP <-> ADP + GTP  (cytosol)

29. ATP:nucleoside-diphosphate phosphatransferase (rxn00238), EC 2.7.4.6
   ATP + NDP <-> ADP + NTP  (cytosol)

30. Guanosine-3',5'-bis(diphosphate) 3'-pyrophosphohydrolase (rxn00242), EC 3.1.7.2
   H2O + Guanosine 3',5'-bis(diphosphate) -> PPi + GDP  (cytosol)

31. Guanosine 5'-triphosphate pyrophosphohydrolase (rxn00301), EC 3.6.1.8, 3.6.1.19
   H2O + GTP -> PPi + GMP  (cytosol)

32. ATP:GTP 3'-pyrophosphotransferase (rxn00303), EC 2.7.6.5
   ATP + GTP -> AMP + Guanosine 5'-triphosphate,3'-diphosphate  (cytosol)

33. GTP pyrophosphate-lyase (cyclizing) (rxn00307), EC 4.6.1.1, 4.6.1.2
   GTP -> PPi + cGMP  (cytosol)

34. ATP:nucleoside-diphosphate phosphatransferase (rxn00515), EC 2.7.4.6
   ATP + IDP <-> ADP + ITP  (cytosol)

35. Inosine 5'-triphosphate pyrophosphohydrolase (rxn00514), EC 3.6.1.8, 3.6.1.19
   H2O + ITP -> PPi + IMP  (cytosol)

36. 5-Phosphoribosylamine:pyrophosphate phosphoribosyltransferase (rxn00790), EC 2.4.2.14
   H2O + L-Glutamine + PRPP -> PPi + L-Glutamate + 5-Phosphoribosylamine  (cytosol)

37. 5-Phospho-D-ribosylamine:glycine ligase (ADP-forming) (rxn02895), EC 6.3.4.13
   ATP + Glycine + 5-Phosphoribosylamine -> ADP + Phosphate + H+ + GAR  (cytosol)

38. 10-Formyltetrahydrofolate:5'-phosphoribosylglycinamide (rxn03004), EC 2.1.2.2
   10-Formyltetrahydrofolate + GAR -> H+ + Tetrahydrofolate + N-Formyl-GAR  (cytosol)

39. 5'-Phosphoribosylformylglycinamide:L-glutamine amido-ligase (rxn03084), EC 6.3.5.3
   H2O + ATP + L-Glutamine + N-Formyl-GAR -> ADP + Phosphate + L-Glutamate + H+ + 5'-Phosphoribosylformylglycinamidine  (cytosol)

40. 2-(Formamido)-N1-(5-phosphoribosyl)acetamidine cyclo-ligase (rxn02937), EC 6.3.3.1
   ATP + 5'-Phosphoribosylformylglycinamidine <-> ADP + Phosphate + H+ + AIR  (cytosol)

41. XTP pyrophosphohydrolase (rxn01962), EC 3.6.1.19
   H2O + XTP -> PPi + XMP  (cytosol)

42. ATP:nucleoside-diphosphate phosphatransferase (rxn02517), EC 2.7.4.6
   ATP + dIDP <-> ADP + dITP  (cytosol)

43. 2'-Deoxyinosine-5'-triphosphate pyrophosphohydrolase (rxn02518), EC 3.6.1.19
   H2O + dITP -> PPi + dIMP  (cytosol)

44. 1-(5'-Phosphoribosyl)-5-amino-4-imidazolecarboxamide:pyrophosphate (rxn03039), EC 2.4.2.7
   PRPP + 5-Amino-4-imidazolecarboxyamide -> PPi + AICAR  (cytosol)

45. 1-(5-Phosphoribosyl)-5-amino-4-carboxyimidazole:L-aspartate ligase (rxn03147), EC 6.3.2.6
   ATP + L-Aspartate + 5'-Phosphoribosyl-4-carboxy-5-aminoimidazole -> ADP + Phosphate + 2 H+ + SAICAR  (cytosol)

46. Ribonucleotide reductase: GDP (rxn05233), EC 1.17.4.1
   GDP + trdrd -> H2O + dGDP + trdox  (cytosol)

47. ATP:nucleoside-diphosphate phosphatransferase (rxn01353), EC 2.7.4.6
   ATP + dGDP <-> ADP + dGTP  (cytosol)

48. 2'-Deoxyguanosine 5'-triphosphate pyrophosphohydrolase (rxn01351), EC 3.6.1.19
   H2O + dGTP -> PPi + dGMP  (cytosol)

49. 2'-Deoxyguanosine 5'-monophosphate phosphohydrolase (rxn01445), EC 3.1.3.5, 3.1.3.5
   H2O + dGMP -> Phosphate + H+ + Deoxyguanosine  (cytosol)

50. dGTP triphosphohydrolase (rxn01352), EC 3.1.5.1
   H+ + Deoxyguanosine + Triphosphate -> H2O + dGTP  (cytosol)

51. ATP:(d)GMP phosphotransferase (rxn01509), EC 2.7.4.12, 2.7.4.8
   ATP + dGMP <-> ADP + dGDP  (cytosol)

52. Ribonucleotide reductase: GTP (rxn05234), EC 1.17.4.2
   GTP + trdrd -> H2O + dGTP + trdox  (cytosol)